L-threonine biosynthesis in Pseudoalteromonas translucida TAC125

Class: Amino-acid biosynthesis. Proteins placed by automatic annotation (unreviewed entries).

Sub-pathway: L-threonine from L-aspartate
Step 1 of 5: aspartate kinase (EC 2.7.2.4). Genes: lysC (PSHAa1250, Q3IKT4), lysC (PSHAa0533, Q3ILF2)
  L-aspartate + ATP = 4-phospho-L-aspartate + ADP [RHEA:23776]
Step 1 of 5: aspartate kinase (EC 2.7.2.4); homoserine dehydrogenase (EC 1.1.1.3). Genes: thrA (PSHAa2379, Q3II20), metL (PSHAa2722, Q3IJB8)
  L-aspartate + ATP = 4-phospho-L-aspartate + ADP [RHEA:23776]
  L-homoserine + NAD(+) = L-aspartate 4-semialdehyde + NADH + H(+) [RHEA:15757]
  L-homoserine + NADP(+) = L-aspartate 4-semialdehyde + NADPH + H(+) [RHEA:15761]
Step 2 of 5: aspartate-semialdehyde dehydrogenase (EC 1.2.1.11). Genes: asd (PSHAb0528, Q3ICI9), asd (PSHAa2078, Q3IF37)
  L-aspartate 4-semialdehyde + phosphate + NADP(+) = 4-phospho-L-aspartate + NADPH + H(+) [RHEA:24284]
Step 4 of 5: homoserine kinase (EC 2.7.1.39). Genes: thrB (PSHAa2378, Q3II21)
  L-homoserine + ATP = O-phospho-L-homoserine + ADP + H(+) [RHEA:13985]
Step 5 of 5: threonine synthase (EC 4.2.3.1). Genes: thrC (PSHAa2377, Q3II22)
  O-phospho-L-homoserine + H2O = L-threonine + phosphate [RHEA:10840]
